Pathway: Porphyrin metabolism - Paragemmobacter aquarius
KEGG pathway geh00860
Organism: Paragemmobacter aquarius (Prokaryotes > Bacteria > Alphaproteobacteria > Paragemmobacter)
The steps and any description are KEGG's general ones. This genome's genes are matched to them by orthology.
Class: Metabolism > Metabolism of cofactors and vitamins

Porphyrins are a group of chemical compounds with the backbone ring structure consisting of four linked pyrrole units. Metal complexes of porphyrins, as well as those of corrinoids with the one-carbon shorter ring structure, play important biological roles. They include iron-containing heme, magnesium-containing chlorophyll, nickel-containing coenzyme F430 and cobalt-containing cobamide (such as vitamin B12 coenzyme) as shown in this map.

Cobalamin biosynthesis, aerobic, uroporphyrinogen III => precorrin 2 => cobyrinate a,c-diamide (module M00925, complete in this genome):
Step 1: Uroporphyrinogen III => Precorrin 2. 2 S-Adenosyl-L-methionine + Uroporphyrinogen III <=> 2 S-Adenosyl-L-homocysteine + Precorrin 2 (R03194, EC 2.1.1.107). Catalysed by uroporphyrin-III C-methyltransferase: cobA (HYN69_09560), cobA (HYN69_05195), cobA (HYN69_20035).
Step 2: Precorrin 2 => Precorrin 3A. S-Adenosyl-L-methionine + Precorrin 2 <=> S-Adenosyl-L-homocysteine + Precorrin 3A + H+ (R03948, EC 2.1.1.130). Catalysed by precorrin-2/cobalt-factor-2 C20-methyltransferase: HYN69_05160, HYN69_19260, HYN69_20070.
Step 3: Precorrin 3A => Precorrin 3B. Precorrin 3A + Oxygen + NADH + H+ <=> Precorrin 3B + NAD+ + H2O (R05217, EC 1.14.13.83). Catalysed by precorrin-3B synthase: HYN69_05150, cobG (HYN69_19270), cobG (HYN69_20080).
Step 4: Precorrin 3B => Precorrin 4. S-Adenosyl-L-methionine + Precorrin 3B <=> S-Adenosyl-L-homocysteine + Precorrin 4 (R05180, EC 2.1.1.131). Catalysed by precorrin-3B C17-methyltransferase / cobalt-factor III methyltransferase: cobJ (HYN69_19255), cobJ (HYN69_20065), cobJ (HYN69_05165).
Step 5: Precorrin 4 => Precorrin 5. S-Adenosyl-L-methionine + Precorrin 4 <=> S-Adenosyl-L-homocysteine + Precorrin 5 (R05181, EC 2.1.1.133). Catalysed by precorrin-4/cobalt-precorrin-4 C11-methyltransferase: cobM (HYN69_05185), cobM (HYN69_20045).
Step 6: Precorrin 5 => Precorrin 6X. Precorrin 6X + Acetate + S-Adenosyl-L-homocysteine <=> Precorrin 5 + S-Adenosyl-L-methionine + H2O (R05219, EC 2.1.1.152). Catalysed by precorrin-6A synthase: HYN69_05215, HYN69_20030.
Step 7: Precorrin 6X => Precorrin 6Y. Precorrin 6Y + NADP+ <=> Precorrin 6X + NADPH + H+ (R05150, EC 1.3.1.54). Catalysed by precorrin-6A/cobalt-precorrin-6A reductase: HYN69_05170, HYN69_19250, HYN69_20060.
Step 8: Precorrin 6Y => Precorrin 8X. 2 S-Adenosyl-L-methionine + Precorrin 6Y <=> 2 S-Adenosyl-L-homocysteine + Precorrin 8X + CO2 (R05149, EC 2.1.1.132). Catalysed by precorrin-6B C5,15-methyltransferase / cobalt-precorrin-6B C5,C15-methyltransferase: HYN69_05175, HYN69_20055.
Step 9: Precorrin 8X <=> Hydrogenobyrinate (R05177, EC 5.4.99.61). Catalysed by precorrin-8X/cobalt-precorrin-8 methylmutase: HYN69_05155, HYN69_19265, HYN69_20075.
Step 10: Hydrogenobyrinate => Hydrogenobyrinate a,c diamide. Hydrogenobyrinate + 2 L-Glutamine + 2 ATP + 2 H2O <=> Hydrogenobyrinate a,c diamide + 2 Orthophosphate + 2 L-Glutamate + 2 ADP (R05224, EC 6.3.5.9). Catalysed by cobyrinic acid a,c-diamide synthase: HYN69_05190, HYN69_20040.
Step 11: Hydrogenobyrinate a,c diamide => Cob(II)yrinate a,c diamide. Hydrogenobyrinate a,c diamide + Cobalt ion + ATP + H2O <=> Cob(II)yrinate a,c diamide + Orthophosphate + ADP + H+ (R05227, EC 6.6.1.2). Catalysed by cobaltochelatase CobN: HYN69_05145, HYN69_19275, HYN69_20085; cobaltochelatase CobS: cobS (HYN69_07060); cobaltochelatase CobT: cobT (HYN69_07055).

Cobalamin biosynthesis, cobyrinate a,c-diamide => cobalamin (module M00122, complete in this genome):
Step 1: Cob(II)yrinate a,c diamide => Adenosyl cobyrinate a,c diamide. 2 ATP + 2 Cob(II)yrinate a,c diamide + [Reduced NADPH---hemoprotein reductase] <=> 2 Triphosphate + 2 Adenosyl cobyrinate a,c diamide + [Oxidized NADPH---hemoprotein reductase] (R12184, EC 2.5.1.17). Catalysed by cob(I)alamin adenosyltransferase: HYN69_01780; cob(I)alamin adenosyltransferase: cobO (HYN69_05130), cobO (HYN69_19290), cobO (HYN69_20100).
Step 2: Adenosyl cobyrinate a,c diamide => Adenosyl cobyrinate hexaamide. Adenosyl cobyrinate a,c diamide + 4 L-Glutamine + 4 ATP + 4 H2O <=> Adenosyl cobyrinate hexaamide + 4 L-Glutamate + 4 Orthophosphate + 4 ADP (R05225, EC 6.3.5.10). Catalysed by adenosylcobyric acid synthase: HYN69_05120, HYN69_19295.
Step 3: Adenosyl cobyrinate hexaamide => Adenosyl cobinamide. ATP + Adenosyl cobyrinate hexaamide + (R)-1-Aminopropan-2-ol <=> ADP + Orthophosphate + Adenosyl cobinamide (R07302, EC 6.3.1.10). Catalysed by cobalamin biosynthesis protein CobC: HYN69_14205; adenosylcobinamide-phosphate synthase: HYN69_14210.
Step 4: Adenosyl cobinamide => Adenosyl cobinamide phosphate. Adenosyl cobinamide + ATP <=> Adenosyl cobinamide phosphate + ADP (R05221, EC 2.7.1.156). Catalysed by adenosylcobinamide kinase / adenosylcobinamide-phosphate guanylyltransferase: HYN69_15715. Alternatively: Adenosyl cobinamide + GTP <=> Adenosyl cobinamide phosphate + GDP (R06558, EC 2.7.1.156). Catalysed by adenosylcobinamide kinase / adenosylcobinamide-phosphate guanylyltransferase: HYN69_15715.
- Alternative to steps 3-4: Adenosyl cobyrinate hexaamide => Adenosyl cobinamide phosphate. Adenosyl cobyrinate hexaamide + D-1-Aminopropan-2-ol O-phosphate + ATP <=> Adenosyl cobinamide phosphate + ADP + Orthophosphate (R06529, EC 6.3.1.10). Catalysed by cobalamin biosynthesis protein CobC: HYN69_14205; adenosylcobinamide-phosphate synthase: HYN69_14210.
Step 5: Adenosyl cobinamide phosphate => Adenosine-GDP-cobinamide. Adenosyl cobinamide phosphate + GTP <=> Adenosine-GDP-cobinamide + Diphosphate (R05222, EC 2.7.7.62). Catalysed by adenosylcobinamide kinase / adenosylcobinamide-phosphate guanylyltransferase: HYN69_15715.
Step 6: New starting compound: Dimethylbenzimidazole => N1-(5-Phospho-alpha-D-ribosyl)-5,6-dimethylbenzimidazole. Nicotinate D-ribonucleotide + Dimethylbenzimidazole <=> Nicotinate + N1-(5-Phospho-alpha-D-ribosyl)-5,6-dimethylbenzimidazole + H+ (R04148, EC 2.4.2.21). Catalysed by nicotinate-nucleotide--dimethylbenzimidazole phosphoribosyltransferase: cobT (HYN69_12445).
Step 7: N1-(5-Phospho-alpha-D-ribosyl)-5,6-dimethylbenzimidazole => alpha-Ribazole. N1-(5-Phospho-alpha-D-ribosyl)-5,6-dimethylbenzimidazole + H2O <=> alpha-Ribazole + Orthophosphate (R04594, EC 3.1.3.73). Catalysed by alpha-ribazole phosphatase: HYN69_15720.
Step 8: Adenosine-GDP-cobinamide + alpha-Ribazole => Cobamide coenzyme. Cobamide coenzyme + GMP <=> Adenosine-GDP-cobinamide + alpha-Ribazole (R05223, EC 2.7.8.26). Catalysed by adenosylcobinamide-GDP ribazoletransferase: cobS (HYN69_12450).

Cobalamin biosynthesis, anaerobic, uroporphyrinogen III => sirohydrochlorin => cobyrinate a,c-diamide (module M00924, partly present):
Step 1: Uroporphyrinogen III => Precorrin 2. Reaction R03194 (cobA), as in step 1 of module M00925.
Step 2: Precorrin 2 => Sirohydrochlorin. Reaction R03947. No gene is listed for this step.
Step 3: Sirohydrochlorin => Cobalt-sirohydrochlorin. Reaction R05807. No gene is listed for this step.
Step 4: Cobalt-sirohydrochlorin => Cobalt-factor III. Cobalt-sirohydrochlorin + S-Adenosyl-L-methionine <=> Cobalt-factor III + S-Adenosyl-L-homocysteine (R05808, EC 2.1.1.151). Catalysed by precorrin-2/cobalt-factor-2 C20-methyltransferase: HYN69_05160, HYN69_19260, HYN69_20070.
Step 5: Cobalt-factor III => Cobalt-precorrin 4. S-Adenosyl-L-methionine + Cobalt-factor III + Reduced acceptor <=> S-Adenosyl-L-homocysteine + Cobalt-precorrin 4 + Acceptor (R11580, EC 2.1.1.272). Catalysed by precorrin-3B C17-methyltransferase / cobalt-factor III methyltransferase: cobJ.
Step 6: Cobalt-precorrin 4 => Cobalt-precorrin 5A. Cobalt-precorrin 4 + S-Adenosyl-L-methionine <=> Cobalt-precorrin 5A + S-Adenosyl-L-homocysteine (R05810, EC 2.1.1.271). Catalysed by precorrin-4/cobalt-precorrin-4 C11-methyltransferase: cobM.
Step 7: Cobalt-precorrin 5A => Cobalt-precorrin 5B. Cobalt-precorrin 5A + H2O <=> Cobalt-precorrin 5B + Acetaldehyde (R07772, EC 3.7.1.12). Catalysed by cobalt-precorrin 5A hydrolase: HYN69_05180, HYN69_20050.
Step 8: Cobalt-precorrin 5B => Cobalt-precorrin 6. Reaction R07773. No gene is listed for this step.
Step 9: Cobalt-precorrin 6 => Cobalt-dihydro-precorrin 6. Cobalt-precorrin 6 + NADH + H+ <=> Cobalt-dihydro-precorrin 6 + NAD+ (R05812, EC 1.3.1.106). Catalysed by precorrin-6A/cobalt-precorrin-6A reductase: HYN69_05170, HYN69_19250, HYN69_20060.
Step 10: Cobalt-dihydro-precorrin 6 => Cobalt-precorrin 7. Cobalt-dihydro-precorrin 6 + S-Adenosyl-L-methionine <=> Cobalt-precorrin 7 + S-Adenosyl-L-homocysteine + CO2 (R07774, EC 2.1.1.196). Catalysed by precorrin-6B C5,15-methyltransferase / cobalt-precorrin-6B C5,C15-methyltransferase: HYN69_05175, HYN69_20055.
Step 11: Cobalt-precorrin 7 => Cobalt-precorrin 8. Cobalt-precorrin 7 + S-Adenosyl-L-methionine <=> Cobalt-precorrin 8 + S-Adenosyl-L-homocysteine (R07775, EC 2.1.1.289). Catalysed by precorrin-6B C5,15-methyltransferase / cobalt-precorrin-6B C5,C15-methyltransferase: HYN69_05175, HYN69_20055.
Step 12: Cobalt-precorrin 8 <=> Cobyrinate (R05814, EC 5.4.99.60). Catalysed by precorrin-8X/cobalt-precorrin-8 methylmutase: HYN69_05155, HYN69_19265, HYN69_20075.
Step 13: Cobyrinate => Cob(II)yrinate a,c diamide. Cobyrinate + 2 L-Glutamine + 2 ATP + 2 H2O <=> Cob(II)yrinate a,c diamide + 2 L-Glutamate + 2 ADP + 2 Orthophosphate (R05815, EC 6.3.5.11). Catalysed by cobyrinic acid a,c-diamide synthase: HYN69_05190, HYN69_20040.

Heme biosynthesis, plants and bacteria, glutamate => heme (module M00121, partly present):
Step 1: L-Glutamate => L-Glutamyl-tRNA(Glu). tRNA(Glu) + L-Glutamate + ATP <=> L-Glutamyl-tRNA(Glu) + Diphosphate + AMP (R05578, EC 6.1.1.17). Catalysed by glutamyl-tRNA synthetase: HYN69_13665, HYN69_07320.
Step 2: L-Glutamyl-tRNA(Glu) => (S)-4-Amino-5-oxopentanoate. Reaction R04109. No gene is listed for this step.
Step 3: (S)-4-Amino-5-oxopentanoate => 5-Aminolevulinate. 5-Aminolevulinate <=> (S)-4-Amino-5-oxopentanoate (R02272, EC 5.4.3.8). Catalysed by glutamate-1-semialdehyde 2,1-aminomutase: HYN69_10110, HYN69_13820.
Step 4: 5-Aminolevulinate => Porphobilinogen. 2 5-Aminolevulinate <=> Porphobilinogen + 2 H2O (R00036, EC 4.2.1.24). Catalysed by porphobilinogen synthase: HYN69_08110.
Step 5: Porphobilinogen => Hydroxymethylbilane. 4 Porphobilinogen + H2O <=> Hydroxymethylbilane + 4 Ammonia (R00084, EC 2.5.1.61). Catalysed by hydroxymethylbilane synthase: HYN69_14600.
Step 6: Hydroxymethylbilane => Uroporphyrinogen III. Hydroxymethylbilane <=> Uroporphyrinogen III + H2O (R03165, EC 4.2.1.75). Catalysed by uroporphyrinogen-III synthase: HYN69_17410.
Step 7: Uroporphyrinogen III => Coproporphyrinogen III. Reaction R03197. No gene is listed for this step.
Step 8: Coproporphyrinogen III => Protoporphyrinogen IX. Coproporphyrinogen III + Oxygen <=> Protoporphyrinogen IX + 2 CO2 + 2 H2O (R03220, EC 1.3.3.3). Catalysed by coproporphyrinogen III oxidase: HYN69_14560. Alternatively: Coproporphyrinogen III + 2 S-Adenosyl-L-methionine <=> Protoporphyrinogen IX + 2 CO2 + 2 L-Methionine + 2 5'-Deoxyadenosine (R06895, EC 1.3.98.3). Catalysed by oxygen-independent coproporphyrinogen III oxidase: hemN (HYN69_14685).
Step 9: Protoporphyrinogen IX => Protoporphyrin. Protoporphyrinogen IX + 3 Acceptor <=> Protoporphyrin + 3 Reduced acceptor (R12605, EC 1.3.99.-). Catalysed by protoporphyrinogen IX oxidase: hemJ (HYN69_17450).
Step 10: Protoporphyrin => Heme. Protoporphyrin + Fe2+ <=> Heme + 2 H+ (R00310, EC 4.98.1.1). Catalysed by protoporphyrin/coproporphyrin ferrochelatase: HYN69_17615.

Further reactions:
- Coproporphyrin III => Fe-coproporphyrin III. Fe-coproporphyrin III + 2 H+ <=> Coproporphyrin III + Fe2+ (R11329, EC 4.99.1.9). Catalysed by protoporphyrin/coproporphyrin ferrochelatase: HYN69_17615.
- Glycine => 5-Aminolevulinate. Succinyl-CoA + Glycine <=> 5-Aminolevulinate + CoA + CO2 (R00830, EC 2.3.1.37). Catalysed by 5-aminolevulinate synthase: hemA (HYN69_07690), hemA (HYN69_05355).
- Cob(I)yrinate a,c diamide => Adenosyl cobyrinate a,c diamide. Cob(I)yrinate a,c diamide + ATP <=> Adenosyl cobyrinate a,c diamide + Triphosphate (R05220, EC 2.5.1.17). Catalysed by cob(I)alamin adenosyltransferase: HYN69_01780; cob(I)alamin adenosyltransferase: cobO.
- Protoporphyrin => Magnesium protoporphyrin. ATP + Protoporphyrin + Magnesium cation + H2O <=> ADP + Orthophosphate + Magnesium protoporphyrin + 2 H+ (R03877, EC 6.6.1.1). Catalysed by magnesium chelatase subunit H: HYN69_05405; magnesium chelatase subunit D: bchD (HYN69_05470); magnesium chelatase subunit I: bchI (HYN69_05475).
- Magnesium protoporphyrin => Magnesium protoporphyrin monomethyl ester. S-Adenosyl-L-methionine + Magnesium protoporphyrin <=> S-Adenosyl-L-homocysteine + Magnesium protoporphyrin monomethyl ester (R04237, EC 2.1.1.11). Catalysed by magnesium-protoporphyrin O-methyltransferase: HYN69_05395.
- Magnesium protoporphyrin monomethyl ester => 13(1)-Hydroxy-magnesium-protoporphyrin IX 13-monomethyl ester. Magnesium protoporphyrin monomethyl ester + NADPH + H+ + Oxygen <=> 13(1)-Hydroxy-magnesium-protoporphyrin IX 13-monomethyl ester + NADP+ + H2O (R06265, EC 1.14.13.81). Catalysed by magnesium-protoporphyrin IX monomethyl ester (oxidative) cyclase: acsF (HYN69_05365).
- 13(1)-Hydroxy-magnesium-protoporphyrin IX 13-monomethyl ester => 13(1)-Oxo-magnesium-protoporphyrin IX 13-monomethyl ester. 13(1)-Hydroxy-magnesium-protoporphyrin IX 13-monomethyl ester + NADPH + H+ + Oxygen <=> 13(1)-Oxo-magnesium-protoporphyrin IX 13-monomethyl ester + NADP+ + 2 H2O (R06266, EC 1.14.13.81). Catalysed by magnesium-protoporphyrin IX monomethyl ester (oxidative) cyclase: acsF.
- 13(1)-Oxo-magnesium-protoporphyrin IX 13-monomethyl ester => Divinylprotochlorophyllide. 13(1)-Oxo-magnesium-protoporphyrin IX 13-monomethyl ester + NADPH + H+ + Oxygen <=> Divinylprotochlorophyllide + NADP+ + 2 H2O (R06267, EC 1.14.13.81). Catalysed by magnesium-protoporphyrin IX monomethyl ester (oxidative) cyclase: acsF.
- Divinylprotochlorophyllide => Protochlorophyllide. Divinylprotochlorophyllide + 2 H+ <=> Protochlorophyllide (R06271). Catalysed by divinyl protochlorophyllide a 8-vinyl-reductase: bchJ (HYN69_05440).
- Chlorophyllide => Chlorophyll a. Chlorophyllide + Phytyl diphosphate <=> Chlorophyll a + Diphosphate (R06284, EC 2.5.1.62). Catalysed by chlorophyll/bacteriochlorophyll a synthase: HYN69_05445.
- Chlorophyllide => 3-Vinylbacteriochlorophyllide a. Chlorophyllide + 2 Reduced ferredoxin + ATP + H2O + 2 H+ <=> 3-Vinylbacteriochlorophyllide a + 2 Oxidized ferredoxin + ADP + Orthophosphate (R09053, EC 1.3.7.15). Catalysed by 3,8-divinyl chlorophyllide a/chlorophyllide a reductase subunit X: HYN69_05525; 3,8-divinyl chlorophyllide a/chlorophyllide a reductase subunit Y: bchY (HYN69_05530); 3,8-divinyl chlorophyllide a/chlorophyllide a reductase subunit Z: bchZ (HYN69_05535).
- 3-Vinylbacteriochlorophyllide a => 3-Hydroxyethylbacteriochlorophyllide a. 3-Vinylbacteriochlorophyllide a + H2O <=> 3-Hydroxyethylbacteriochlorophyllide a (R09054, EC 4.2.1.165). Catalysed by 3-vinyl bacteriochlorophyllide hydratase: bchF (HYN69_05420).
- 3-Hydroxyethylbacteriochlorophyllide a => Bacteriochlorophyllide a. 3-Hydroxyethylbacteriochlorophyllide a + NAD+ <=> Bacteriochlorophyllide a + NADH + H+ (R09055, EC 1.1.1.396). Catalysed by bacteriochlorophyllide a dehydrogenase: bchC (HYN69_05520).
- Bacteriochlorophyllide b => Geranylgeranyl bacteriochlorophyllide b. Bacteriochlorophyllide b + Geranylgeranyl diphosphate <=> Geranylgeranyl bacteriochlorophyllide b + Diphosphate (R11517, EC 2.5.1.133). Catalysed by chlorophyll/bacteriochlorophyll a synthase: HYN69_05445.
- Geranylgeranyl bacteriochlorophyllide b => Bacteriochlorophyll b. Geranylgeranyl bacteriochlorophyllide b + 3 NADPH + 3 H+ <=> Bacteriochlorophyll b + 3 NADP+ (R11518, EC 1.3.1.111). Catalysed by geranylgeranyl diphosphate/geranylgeranyl-bacteriochlorophyllide a reductase: HYN69_05455.
- Bacteriochlorophyllide a => Geranylgeranyl bacteriochlorophyllide a. Geranylgeranyl diphosphate + Bacteriochlorophyllide a <=> Geranylgeranyl bacteriochlorophyllide a + Diphosphate (R11514, EC 2.5.1.133). Catalysed by chlorophyll/bacteriochlorophyll a synthase: HYN69_05445.
- Geranylgeranyl bacteriochlorophyllide a => Bacteriochlorophyll a. Bacteriochlorophyll a + 3 NADP+ <=> Geranylgeranyl bacteriochlorophyllide a + 3 NADPH + 3 H+ (R11226, EC 1.3.1.111). Catalysed by geranylgeranyl diphosphate/geranylgeranyl-bacteriochlorophyllide a reductase: HYN69_05455.
- Chlorophyllide => 3-Hydroxyethylchlorophyllide a. Chlorophyllide + H2O <=> 3-Hydroxyethylchlorophyllide a (R09059, EC 4.2.1.165). Catalysed by 3-vinyl bacteriochlorophyllide hydratase: bchF.
- 3-Hydroxyethylchlorophyllide a => 3-Hydroxyethylbacteriochlorophyllide a. 3-Hydroxyethylchlorophyllide a + 2 Reduced ferredoxin + ATP + H2O + 2 H+ <=> 3-Hydroxyethylbacteriochlorophyllide a + 2 Oxidized ferredoxin + ADP + Orthophosphate (R09060, EC 1.3.7.15). Catalysed by 3,8-divinyl chlorophyllide a/chlorophyllide a reductase subunit X: HYN69_05525; 3,8-divinyl chlorophyllide a/chlorophyllide a reductase subunit Y: bchY; 3,8-divinyl chlorophyllide a/chlorophyllide a reductase subunit Z: bchZ.
- Chlorophyllide b => Chlorophyll b. Chlorophyllide b + Phytyl diphosphate <=> Chlorophyll b + Diphosphate (R09067, EC 2.5.1.62). Catalysed by chlorophyll/bacteriochlorophyll a synthase: HYN69_05445.
- Protochlorophyllide => Chlorophyllide. Chlorophyllide + Oxidized ferredoxin + 2 ADP + 2 Orthophosphate <=> Protochlorophyllide + Reduced ferredoxin + 2 ATP + 2 H2O (R06282, EC 1.3.7.7). Catalysed by light-independent protochlorophyllide reductase subunit L: HYN69_05400; light-independent protochlorophyllide reductase subunit N: HYN69_05415; light-independent protochlorophyllide reductase subunit B: HYN69_05410.
- 13(1)-Oxo-magnesium-protoporphyrin IX 13-monomethyl ester => Divinylprotochlorophyllide. 13(1)-Oxo-magnesium-protoporphyrin IX 13-monomethyl ester + S-Adenosyl-L-methionine <=> Divinylprotochlorophyllide + 5'-Deoxyadenosine + L-Methionine (R06270, EC 1.21.98.3). Catalysed by anaerobic magnesium-protoporphyrin IX monomethyl ester cyclase: bchE (HYN69_05435).
- 13(1)-Hydroxy-magnesium-protoporphyrin IX 13-monomethyl ester => 13(1)-Oxo-magnesium-protoporphyrin IX 13-monomethyl ester. 13(1)-Hydroxy-magnesium-protoporphyrin IX 13-monomethyl ester + S-Adenosyl-L-methionine <=> 13(1)-Oxo-magnesium-protoporphyrin IX 13-monomethyl ester + 5'-Deoxyadenosine + L-Methionine (R06269, EC 1.21.98.3). Catalysed by anaerobic magnesium-protoporphyrin IX monomethyl ester cyclase: bchE.
- Magnesium protoporphyrin monomethyl ester => 13(1)-Hydroxy-magnesium-protoporphyrin IX 13-monomethyl ester. Magnesium protoporphyrin monomethyl ester + S-Adenosyl-L-methionine + H2O <=> 13(1)-Hydroxy-magnesium-protoporphyrin IX 13-monomethyl ester + 5'-Deoxyadenosine + L-Methionine (R06268, EC 1.21.98.3). Catalysed by anaerobic magnesium-protoporphyrin IX monomethyl ester cyclase: bchE.
- Heme => Heme O. Heme + H2O + trans,trans-Farnesyl diphosphate <=> Heme O + Diphosphate (R07411, EC 2.5.1.141). Catalysed by heme o synthase: HYN69_06465.
- Heme O => Heme A. Heme O + H2O + 2 Acceptor <=> Heme A + 2 Reduced acceptor (R07412, EC 1.17.99.9). Catalysed by heme a synthase: HYN69_06440.
- Heme => Biliverdin-IX-delta + Fe2+. Heme + 3 Reduced acceptor + 3 Oxygen <=> Biliverdin-IX-delta + CO + Fe2+ + 3 Acceptor + 3 H2O (R11816, EC 1.14.99.58). Catalysed by heme oxygenase (biliverdin-IX-beta and delta-forming): HYN69_15535.
- Heme => Biliverdin-IX-beta + Fe2+. Heme + 3 Reduced acceptor + 3 Oxygen <=> Biliverdin-IX-beta + CO + Fe2+ + 3 Acceptor + 3 H2O (R11817, EC 1.14.99.58). Catalysed by heme oxygenase (biliverdin-IX-beta and delta-forming): HYN69_15535.
- Cob(I)alamin => Cobamide coenzyme. ATP + Cob(I)alamin <=> Triphosphate + Cobamide coenzyme (R01492, EC 2.5.1.17). Catalysed by cob(I)alamin adenosyltransferase: HYN69_01780; cob(I)alamin adenosyltransferase: cobO.
- Cobinamide => Adenosyl cobinamide. ATP + Cobinamide <=> Triphosphate + Adenosyl cobinamide (R07268, EC 2.5.1.17). Catalysed by cob(I)alamin adenosyltransferase: HYN69_01780; cob(I)alamin adenosyltransferase: cobO.

Modules complete in this genome:
- Cobalamin biosynthesis, cobyrinate a,c-diamide => cobalamin (M00122)
- Cobalamin biosynthesis, aerobic, uroporphyrinogen III => precorrin 2 => cobyrinate a,c-diamide (M00925)
